L-serine biosynthesis in Niveibacterium umoris

Class: Amino-acid biosynthesis. Proteins placed by automatic annotation (unreviewed entries).

Sub-pathway: L-serine from 3-phospho-D-glycerate
Step 2 of 3: phosphoserine transaminase (EC 2.6.1.52). Genes: serC (GGR36_001308, A0A840BG62)
  O-phospho-L-serine + 2-oxoglutarate = 3-phosphooxypyruvate + L-glutamate [RHEA:14329]
  4-(phosphooxy)-L-threonine + 2-oxoglutarate = (R)-3-hydroxy-2-oxo-4-phosphooxybutanoate + L-glutamate [RHEA:16573]
Step 3 of 3: phosphoserine phosphatase (EC 3.1.3.3). Genes: GGR36_000780 (A0A840BIR2)
  O-phospho-L-serine + H2O = L-serine + phosphate [RHEA:21208]
  O-phospho-D-serine + H2O = D-serine + phosphate [RHEA:24873]
